Organism: Populus trichocarpa
Source: PlantGSEA

Genes (2):
- Potri.013G046400
- Potri.019G018500

Gene list: KEGG_THREONINE_ALDOLASE
threonine aldolase
